# Protein biosynthesis > ribosome biogenesis > rRNA biosynthesis > ITS1 rRNA removal > pre-rRNA processing endonuclease (NOB1)

Organism: Cardamine hirsuta
Source: MapMan bin assignment (PLAZA 5.0)

Genes assigned to this bin (1):
- CARHR213190

Identifier: 17.1.1.8.3
Parent bin: Protein biosynthesis > ribosome biogenesis > rRNA biosynthesis > ITS1 rRNA removal
